Solute transport > carrier-mediated transport > APC superfamily > borate transporter (BOR)
Helianthus annuus, MapMan bin assignment (PLAZA 5.0)

Identifier: 24.2.3.6
Parent bin: Solute transport > carrier-mediated transport > APC superfamily

Genes assigned to this bin (14):
HanXRQChr09g0274871, HanXRQChr09g0274881, HanXRQChr13g0404951, HanXRQChr10g0285571, HanXRQChr04g0096791, HanXRQChr05g0156271, HanXRQChr07g0188121, HanXRQChr08g0217171, HanXRQChr01g0031061, HanXRQChr09g0272131, HanXRQChr13g0410921, HanXRQChr03g0063521, HanXRQChr05g0139631, HanXRQChr05g0149581
